# Oxidative phosphorylation - Psychrobacillus psychrodurans
KEGG pathway ppsn00190
Organism: Psychrobacillus psychrodurans (Prokaryotes > Bacteria > Bacilli > Psychrobacillus)
Genes are placed on KEGG's reference pathway by orthology. The organism may not use every step.
Class: Metabolism > Energy metabolism

## Reactions
- Succinate + Quinone => Fumarate + Hydroquinone. Quinone + Succinate <=> Hydroquinone + Fumarate (R02164, EC 1.3.5.1). Catalysed by succinate dehydrogenase flavoprotein subunit: sdhA (ACQCPR_11935); succinate dehydrogenase iron-sulfur subunit: sdhB (ACQCPR_11930); succinate dehydrogenase cytochrome b subunit: ACQCPR_11940.

## Other genes on the map
- ACQCPR_13190: NAD(P)/FAD-dependent oxidoreductase [K03885; EC 1.6.5.9]
- ACQCPR_07835: ubiquinol-cytochrome c reductase iron-sulfur subunit [K03886; EC 7.1.1.8]
- qcrB (ACQCPR_07840): (GenBank) menaquinol-cytochrome c reductase cytochrome b subunit [K03887; EC 7.1.1.8]
- ACQCPR_07845: c-type cytochrome [K03888; EC 7.1.1.8]
- cyoE (ACQCPR_05825): (GenBank) heme o synthase [K02257; EC 2.5.1.141]
- ctaF (ACQCPR_05845): (GenBank) cytochrome c oxidase subunit IVB [K02277; EC 7.1.1.9]
- ACQCPR_05840: cytochrome (ubi)quinol oxidase subunit III [K02276; EC 7.1.1.9]
- ACQCPR_05835: cytochrome c oxidase subunit I [K02274; EC 7.1.1.9]
- ACQCPR_08040: b(o/a)3-type cytochrome-c oxidase subunit 1 [K02274; EC 7.1.1.9]
- ACQCPR_15775: cbb3-type cytochrome c oxidase subunit I [K02274; EC 7.1.1.9]
- coxB (ACQCPR_05830): (GenBank) cytochrome c oxidase subunit II [K02275; EC 7.1.1.9]
- ACQCPR_08045: cytochrome B5 [K02275; EC 7.1.1.9]
- ACQCPR_15780: cytochrome c oxidase subunit II [K02275; EC 7.1.1.9]
- ACQCPR_05820: COX15/CtaA family protein [K02259; EC 1.17.99.9]
- qoxD (ACQCPR_02330): (GenBank) cytochrome aa3 quinol oxidase subunit IV [K02829; EC 7.1.1.5]
- qoxC (ACQCPR_02335): (GenBank) cytochrome aa3 quinol oxidase subunit III [K02828; EC 7.1.1.5]
- qoxB (ACQCPR_02340): (GenBank) cytochrome aa3 quinol oxidase subunit I [K02827; EC 7.1.1.5]
- qoxA (ACQCPR_02345): (GenBank) cytochrome aa3 quinol oxidase subunit II [K02826; EC 7.1.1.5]
- ACQCPR_16090: cytochrome ubiquinol oxidase subunit I [K00425; EC 7.1.1.7]
- ACQCPR_16085: cytochrome d ubiquinol oxidase subunit II [K00426; EC 7.1.1.7]
- atpA (ACQCPR_03535): (GenBank) F0F1 ATP synthase subunit alpha [K02111; EC 7.1.2.2, 7.2.2.1]
- atpD (ACQCPR_03545): (GenBank) F0F1 ATP synthase subunit beta [K02112; EC 7.1.2.2, 7.2.2.1]
- ACQCPR_18485: hypothetical protein [K02112; EC 7.1.2.2, 7.2.2.1]
- ACQCPR_03540: F0F1 ATP synthase subunit gamma [K02115]
- ACQCPR_03530: F0F1 ATP synthase subunit delta [K02113]
- ACQCPR_03550: F0F1 ATP synthase subunit epsilon [K02114]
- atpB (ACQCPR_03515): (GenBank) F0F1 ATP synthase subunit A [K02108]
- atpF (ACQCPR_03525): (GenBank) F0F1 ATP synthase subunit B [K02109]
- atpE (ACQCPR_03520): (GenBank) F0F1 ATP synthase subunit C [K02110]
- ACQCPR_17670: manganese-dependent inorganic pyrophosphatase [K15986; EC 3.6.1.1]
- ACQCPR_11875: HAD family hydrolase [K06019; EC 3.6.1.1]
- ppaX (ACQCPR_14490): (GenBank) pyrophosphatase PpaX [K06019; EC 3.6.1.1]
- ACQCPR_08370: RNA degradosome polyphosphate kinase [K00937; EC 2.7.4.1]

## Modules complete in this genome
- Cytochrome bc1 complex respiratory unit (M00151)
- Cytochrome c oxidase, prokaryotes (M00155)
- Cytochrome aa3-600 menaquinol oxidase (M00416)
- F-type ATPase, prokaryotes and chloroplasts (M00157)
